A KEGG organism pathway
Organism: Corynebacterium aurimucosum (Prokaryotes > Bacteria > Actinomycetota > Corynebacterium)
Projected from a reference pathway through KEGG orthologs, so not all of it need apply to this organism.

Reaction sequence 1
1) L-Aspartate => 4-Phospho-L-aspartate. ATP + L-Aspartate <=> ADP + 4-Phospho-L-aspartate (R00480, EC 2.7.2.4). Catalysed by aspartate kinase: lysC (cauri_0185).
2) 4-Phospho-L-aspartate => L-Aspartate 4-semialdehyde. L-Aspartate 4-semialdehyde + Orthophosphate + NADP+ <=> 4-Phospho-L-aspartate + NADPH + H+ (R02291, EC 1.2.1.11). Catalysed by aspartate-semialdehyde dehydrogenase: asd (cauri_0186).
3) L-Aspartate 4-semialdehyde => (2S,4S)-4-Hydroxy-2,3,4,5-tetrahydrodipicolinate. L-Aspartate 4-semialdehyde + Pyruvate <=> (2S,4S)-4-Hydroxy-2,3,4,5-tetrahydrodipicolinate + H2O (R10147, EC 4.3.3.7). Catalysed by 4-hydroxy-tetrahydrodipicolinate synthase: dapA1 (cauri_0609), dapA2 (cauri_1515).
4) (2S,4S)-4-Hydroxy-2,3,4,5-tetrahydrodipicolinate => 2,3,4,5-Tetrahydrodipicolinate. 2,3,4,5-Tetrahydrodipicolinate + NAD+ + H2O <=> (2S,4S)-4-Hydroxy-2,3,4,5-tetrahydrodipicolinate + NADH + H+ (R04198, EC 1.17.1.8). Catalysed by 4-hydroxy-tetrahydrodipicolinate reductase: dapB (cauri_1517). Alternatively: 2,3,4,5-Tetrahydrodipicolinate + NADP+ + H2O <=> (2S,4S)-4-Hydroxy-2,3,4,5-tetrahydrodipicolinate + NADPH + H+ (R04199, EC 1.17.1.8). Catalysed by 4-hydroxy-tetrahydrodipicolinate reductase: dapB.
5) 2,3,4,5-Tetrahydrodipicolinate => N-Succinyl-2-L-amino-6-oxoheptanedioate. Succinyl-CoA + 2,3,4,5-Tetrahydrodipicolinate + H2O <=> CoA + N-Succinyl-2-L-amino-6-oxoheptanedioate (R04365, EC 2.3.1.117). Catalysed by 2,3,4,5-tetrahydropyridine-2,6-dicarboxylate N-succinyltransferase: dapD (cauri_0987).
6) N-Succinyl-2-L-amino-6-oxoheptanedioate <=> N-Succinyl-LL-2,6-diaminoheptanedioate. N-Succinyl-LL-2,6-diaminoheptanedioate + 2-Oxoglutarate <=> N-Succinyl-2-L-amino-6-oxoheptanedioate + L-Glutamate (R04475, EC 2.6.1.17). Catalysed by acetylornithine/N-succinyldiaminopimelate aminotransferase: argD (cauri_1349); N-succinyldiaminopimelate aminotransferase: cauri_0751.
7) N-Succinyl-LL-2,6-diaminoheptanedioate => LL-2,6-Diaminoheptanedioate. N-Succinyl-LL-2,6-diaminoheptanedioate + H2O <=> Succinate + LL-2,6-Diaminoheptanedioate (R02734, EC 3.5.1.18). Catalysed by succinyl-diaminopimelate desuccinylase: dapE (cauri_0989).
8) LL-2,6-Diaminoheptanedioate <=> meso-2,6-Diaminoheptanedioate (R02735, EC 5.1.1.7). Catalysed by diaminopimelate epimerase: dapF (cauri_1487).
9) meso-2,6-Diaminoheptanedioate => L-Lysine. meso-2,6-Diaminoheptanedioate <=> L-Lysine + CO2 (R00451, EC 4.1.1.20). Catalysed by diaminopimelate decarboxylase: cauri_0356, lysA (cauri_1048).

Further reactions
- meso-2,6-Diaminoheptanedioate => UDP-N-acetylmuramoyl-L-alanyl-gamma-D-glutamyl-meso-2,6-diaminopimelate. ATP + UDP-N-acetylmuramoyl-L-alanyl-D-glutamate + meso-2,6-Diaminoheptanedioate <=> ADP + Orthophosphate + UDP-N-acetylmuramoyl-L-alanyl-gamma-D-glutamyl-meso-2,6-diaminopimelate (R02788, EC 6.3.2.13). Catalysed by UDP-N-acetylmuramoyl-L-alanyl-D-glutamate--2,6-diaminopimelate ligase: murE (cauri_1672).
- UDP-N-acetylmuramoyl-L-alanyl-gamma-D-glutamyl-meso-2,6-diaminopimelate => UDP-N-acetylmuramoyl-L-alanyl-D-glutamyl-6-carboxy-L-lysyl-D-alanyl-D-alanine. ATP + UDP-N-acetylmuramoyl-L-alanyl-gamma-D-glutamyl-meso-2,6-diaminopimelate + D-Alanyl-D-alanine <=> ADP + Orthophosphate + UDP-N-acetylmuramoyl-L-alanyl-D-glutamyl-6-carboxy-L-lysyl-D-alanyl-D-alanine (R04617, EC 6.3.2.10). Catalysed by UDP-N-acetylmuramoyl-tripeptide--D-alanyl-D-alanine ligase: murF (cauri_1671).
- L-Homoserine <=> L-Aspartate 4-semialdehyde. L-Homoserine + NAD+ <=> L-Aspartate 4-semialdehyde + NADH + H+ (R01773, EC 1.1.1.3). Catalysed by homoserine dehydrogenase: hom (cauri_1049).
- L-Homoserine <=> L-Aspartate 4-semialdehyde. L-Homoserine + NADP+ <=> L-Aspartate 4-semialdehyde + NADPH + H+ (R01775, EC 1.1.1.3). Catalysed by homoserine dehydrogenase: hom.

The pathway described above: Lysine biosynthesis - Corynebacterium aurimucosum
KEGG pathway car00300
Class: Metabolism > Amino acid metabolism

Modules complete in this genome
- Lysine biosynthesis, succinyl-DAP pathway, aspartate => lysine (M00016)
